One subsystem of 2666100.4 (emmamglass/ProbioticsAndWomensHealth), a genome-scale metabolic model of Neisseria brasiliensis: 39 reactions.
The model file names no subsystems; reactions are grouped by the subsystem or pathway that their identifiers have in BiGG, VMH, KEGG or MetaCyc, so a group may be only a fragment of its pathway.

- Mn2+ [extracellular] + H2O [extracellular] + ATP [cytosol] ⇌ Mn2+ [cytosol] + ADP [cytosol] + Phosphate [cytosol] + H+ [cytosol]. Abc-Type Manganese Permease Complex (EC 3.6.3.35, 3.A.1.15.-, 7.2.2.c), no gene assigned.
- 2 H+ [extracellular] + 2 L-Cysteine [extracellular] ⇌ 2 H+ [cytosol] + 2 L-Cysteine [cytosol]. Cotransport of L-cysteine and H+, no gene assigned.
- 2 L-Methionine [extracellular] + 2 H+ [extracellular] ⇌ 2 L-Methionine [cytosol] + 2 H+ [cytosol]. Cotransport of L-methionine and H+, no gene assigned.
- 2 NADPH [cytosol] + O2 [cytosol] + 14 H+ [cytosol] → 2 H2O [extracellular] + 2 NADP [cytosol] + 12 H+ [extracellular]. Light_rxn_1, no gene assigned.
- Oxaloacetate [extracellular] + 2 Na+ [extracellular] + H+ [extracellular] ⇌ 2 Na+ [cytosol] + CO2 [cytosol] + Pyruvate [cytosol]. Oxaloacetate Decarboxylase (na pump), no gene assigned.
- Citrulline [extracellular] ⇌ Citrulline [cytosol]. TRANS-RXN-227.cm, no gene assigned.
- 3 ADP [cytosol] + 3 Phosphate [extracellular] + 14 H+ [extracellular] ⇌ 3 H2O [cytosol] + 3 ATP [cytosol] + 11 H+ [cytosol]. Light_rxn_2, no gene assigned.
- L-Proline [extracellular] + H2O [extracellular] + ATP [cytosol] → ADP [cytosol] + Phosphate [cytosol] + H+ [cytosol] + L-Proline [cytosol]. Nonpolar-Amino-Acid-Transporting Atpase (EC 3.6.3.22), no gene assigned.
- Citrate [extracellular] + Oxaloacetate [extracellular] + H+ [extracellular] ⇌ Oxaloacetate [cytosol] + H+ [cytosol] + Citrate [cytosol]. JM_Cre_733, no gene assigned.
- L-Asparagine [extracellular] + H2O [extracellular] + ATP [cytosol] → ADP [cytosol] + Phosphate [cytosol] + H+ [cytosol] + L-Asparagine [cytosol]. Atp Phosphohydrolase (Polar-Amino-Acid-Importing) (EC 3.6.3.21), no gene assigned.
- Deoxyguanosine [extracellular] ⇌ Deoxyguanosine [cytosol]. deoxyguanosine transport via diffusion (extracellular to periplasm), no gene assigned.
- H2O [extracellular] + Phosphate [extracellular] + ATP [cytosol] → ADP [cytosol] + 2 Phosphate [cytosol] + H+ [cytosol]. Phosphate-Transporting Atpase (EC 3.6.3.27, 3.A.1.7.-, 7.3.2.1), no gene assigned.
- Phosphoenolpyruvate [cytosol] + D-Fructose [extracellular] → Pyruvate [cytosol] + D-fructose-6-phosphate [cytosol]. Fructose transport via PEP:Pyr PTS (f6p generating) (periplasm), no gene assigned.
- L-Tryptophan [extracellular] + H2O [extracellular] + ATP [cytosol] → ADP [cytosol] + Phosphate [cytosol] + L-Tryptophan [cytosol] + H+ [cytosol]. Nonpolar-Amino-Acid-Transporting Atpase (EC 3.6.3.22), no gene assigned.
- Co2+ [extracellular] + H2O [extracellular] + ATP [cytosol] ⇌ ADP [cytosol] + Phosphate [cytosol] + H+ [cytosol] + Co2+ [cytosol]. Rxnbwi-115367.Ce, no gene assigned.
- Inosine [extracellular] ⇌ Inosine [cytosol]. inosine transport via diffusion (extracellular to periplasm), no gene assigned.
- 3 Ubiquinol-8 [extracellular] + H+ [extracellular] + Nitrite [extracellular] → 2 H2O [cytosol] + NH3 [cytosol] + 3 Ubiquinone-8 [cytosol]. Nitrite reductase (Ubiquinol-8), no gene assigned.
- H2O [extracellular] + ATP [cytosol] + L-Tyrosine [extracellular] → ADP [cytosol] + Phosphate [cytosol] + H+ [cytosol] + L-Tyrosine [cytosol]. ATP phosphohydrolase (polar-amino-acid-importing) (EC 3.6.3.21), no gene assigned.
- Pyridoxol [extracellular] ⇌ Pyridoxol [cytosol]. Vitamin B6 Transport (Plasma Membrane), no gene assigned.
- Trithionate [extracellular] + Ubiquinol-8 [extracellular] ⇌ Sulfite [cytosol] + H2S2O3 [cytosol] + Ubiquinone-8 [cytosol]. Trithionate Reductase, no gene assigned.
- L-Valine [extracellular] + H2O [extracellular] + ATP [cytosol] → ADP [cytosol] + Phosphate [cytosol] + H+ [cytosol] + L-Valine [cytosol]. Nonpolar-Amino-Acid-Transporting Atpase (EC 3.6.3.22), no gene assigned.
- Mg [extracellular] + H2O [extracellular] + ATP [cytosol] → ADP [cytosol] + Phosphate [cytosol] + H+ [cytosol] + Mg [cytosol]. Mg2+-Importing Atpase (EC 3.6.3.2, 7.2.2.m), no gene assigned.
- Riboflavin [extracellular] ⇌ Riboflavin [cytosol]. Riboflavin permease, no gene assigned.
- H2O [extracellular] + ATP [cytosol] + Ca2+ [extracellular] ⇌ ADP [cytosol] + Phosphate [cytosol] + Ca2+ [cytosol] + H+ [cytosol]. calcium efflux  via ABC system (EC 3.6.3.-, 3.6.3.8, 7.2.2.h), no gene assigned.
- 2 L-Phenylalanine [extracellular] + 2 H+ [extracellular] ⇌ 2 L-Phenylalanine [cytosol] + 2 H+ [cytosol]. Cotransport of L-phenylalanine and H+, no gene assigned.
- 2 L-Leucine [extracellular] + 2 H+ [extracellular] ⇌ 2 H+ [cytosol] + 2 L-Leucine [cytosol]. Cotransport of L-leucine and H+, no gene assigned.
- BIOT [extracellular] + H2O [extracellular] + ATP [cytosol] → ADP [cytosol] + Phosphate [cytosol] + H+ [cytosol] + BIOT [cytosol]. Biotin ABC transporter, no gene assigned.
- 2 Cl- [extracellular] + H+ [extracellular] ⇌ H+ [cytosol] + 2 Cl- [cytosol]. Chloride/Proton Antiport, no gene assigned.
- Nicotinamide [extracellular] ⇌ Nicotinamide [cytosol]. Nicotinamide Transport, no gene assigned.
- Thiamin [extracellular] + H2O [extracellular] + ATP [cytosol] → ADP [cytosol] + Phosphate [cytosol] + H+ [cytosol] + Thiamin [cytosol]. Thiamine Transport Via Abc System (EC 7.6.2.p), no gene assigned.
- 2 H+ [extracellular] + 2 L-Histidine [extracellular] ⇌ 2 H+ [cytosol] + 2 L-Histidine [cytosol]. Cotransport of L-histidine and H+, no gene assigned.
- L-Glutamate [extracellular] + L-Aspartate [extracellular] ⇌ L-Glutamate [cytosol] + L-Aspartate [cytosol]. aspartate-glutamate peroxisomal shuttle, no gene assigned.
- 2 L-Serine [extracellular] + 2 H+ [extracellular] ⇌ 2 L-Serine [cytosol] + 2 H+ [cytosol]. Cotransport of L-serine and H+, no gene assigned.
- L-Threonine [extracellular] + Na+ [extracellular] ⇌ L-Threonine [cytosol] + Na+ [cytosol]. L-threonine  via sodium symport (periplasm), no gene assigned.
- L-Lysine [extracellular] + H+ [extracellular] ⇌ L-Lysine [cytosol] + H+ [cytosol]. L-Lysine Transport Out Via Proton Antiport Reversible, no gene assigned.
- 2 Glycine [extracellular] + 2 H+ [extracellular] ⇌ 2 Glycine [cytosol] + 2 H+ [cytosol]. Cotransport of L-glycine and H+, no gene assigned.
- L-Isoleucine [extracellular] + Na+ [extracellular] ⇌ L-Isoleucine [cytosol] + Na+ [cytosol]. L-Isoleucine Transport In Via Sodium Symport, no gene assigned.
- 2 L-Alanine [extracellular] + 2 H+ [extracellular] ⇌ 2 L-Alanine [cytosol] + 2 H+ [cytosol]. Cotransport of L-alanine and H+, no gene assigned.
- L-Arginine [extracellular] + L-Glutamine [extracellular] ⇌ L-Arginine [cytosol] + L-Glutamine [cytosol]. sodium independent glutamine/arginine exchange, no gene assigned.

Subsystem: Transport